EMBL GEMs Myroides profundi D25: Histidine metabolism
Organism: Myroides profundi D25
14 reactions and 13 genes.
The model file names no subsystems; reactions are grouped by the subsystem or pathway that their identifiers have in BiGG, VMH, KEGG or MetaCyc, so a group may be only a fragment of its pathway.

- ATP + Alpha-D-Ribose 5-phosphate <=> AMP + H+ + 5-Phospho-alpha-D-ribose 1-diphosphate in the cytosol. Phosphoribosylpyrophosphate synthetase (EC 2.7.6.1), encoded by WP_006259932.1.
- ATP + 5-Phospho-alpha-D-ribose 1-diphosphate => Diphosphate + 1-(5-Phosphoribosyl)-ATP in the cytosol. ATP phosphoribosyltransferase (EC 2.4.2.17), encoded by WP_041893140.1.
- H2O + 1-(5-Phosphoribosyl)-ATP => H+ + Diphosphate + 1-(5-Phosphoribosyl)-AMP in the cytosol. Phosphoribosyl-ATP pyrophosphatase (EC 3.6.1.31), encoded by WP_041893129.1 or WP_041893138.1.
- H2O + 1-(5-Phosphoribosyl)-AMP => 1-(5-Phosphoribosyl)-5-[(5-phosphoribosylamino)methylideneamino]imidazole-4-carboxamide in the cytosol. Phosphoribosyl-AMP cyclohydrolase (EC 3.5.4.19), encoded by WP_041893129.1 or WP_041893138.1.
- 1-(5-Phosphoribosyl)-5-[(5-phosphoribosylamino)methylideneamino]imidazole-4-carboxamide <=> 5-[(5-phospho-1-deoxyribulos-1-ylamino)methylideneamino]-1-(5-phosphoribosyl)imidazole-4-carboxamide in the cytosol. 1-(5-phosphoribosyl)-5-[(5-phosphoribosylamino)methylideneamino)imidazole-4-carboxamide isomerase (EC 5.3.1.16), encoded by WP_041893132.1.
- L-Glutamine + 5-[(5-phospho-1-deoxyribulos-1-ylamino)methylideneamino]-1-(5-phosphoribosyl)imidazole-4-carboxamide => 5-Amino-1-(5-Phospho-D-ribosyl)imidazole-4-carboxamide + D-erythro-1-(Imidazol-4-yl)glycerol 3-phosphate + L-Glutamate + H+ in the cytosol. Imidazole-glycerol-3-phosphate synthase (EC 4.1.3.-), encoded by WP_041893130.1.
- D-erythro-1-(Imidazol-4-yl)glycerol 3-phosphate => H2O + 3-(Imidazol-4-yl)-2-oxopropyl phosphate in the cytosol. Imidazoleglycerol-phosphate dehydratase (EC 4.2.1.19), encoded by WP_041893135.1.
- L-Glutamate + 3-(Imidazol-4-yl)-2-oxopropyl phosphate => 2-Oxoglutarate + L-Histidinol phosphate in the cytosol. Histidinol-phosphate transaminase (EC 2.6.1.9), encoded by WP_041893136.1 or WP_041894745.1.
- H2O + L-Histidinol phosphate => L-Histidinol + Phosphate in the cytosol. Histidinol-phosphatase (EC 3.1.3.15), encoded by WP_041893135.1.
- H2O + L-Histidinol + 2 Nicotinamide adenine dinucleotide => 3 H+ + L-Histidine + 2 Nicotinamide adenine dinucleotide - reduced in the cytosol. Histidinol dehydrogenase (EC 1.1.1.23), encoded by WP_041893138.1.
- L-Histidine => Ammonium + Urocanate in the cytosol. Histidase r (EC 4.3.1.3), encoded by WP_041891514.1.
- H2O + Urocanate => 4-Imidazolone-5-propanoate in the cytosol. Urocanase (EC 4.2.1.49), encoded by WP_041894285.1.
- H2O + 4-Imidazolone-5-propanoate => H+ + N-Formimidoyl-L-glutamate in the cytosol. Imidazolonepropionase (EC 3.5.2.7), encoded by WP_041891419.1.
- H+ + H2O + N-Formimidoyl-L-glutamate => L-Glutamate + Formamide in the cytosol. Formimidoylglutamase (EC 3.5.3.8), encoded by WP_041891415.1.

Genes: WP_041893140.1, WP_041891415.1, WP_041891514.1, WP_041893138.1, WP_041893135.1, WP_041893136.1, WP_041894745.1, WP_041893130.1, WP_041891419.1, WP_041893129.1, WP_041893132.1, WP_006259932.1, WP_041894285.1